# Chromatin organisation > histone chaperone activities > CAF1 histone chaperone complex > component CAF1b/FAS2

Organism: Chenopodium quinoa
Source: MapMan bin assignment (MapMan store resource 546)

Genes assigned to this bin (3):
- aur62003599-ra
- aur62017910-ra
- aur62043710-ra

Identifier: 12.2.1.2
Parent bin: Chromatin organisation > histone chaperone activities > CAF1 histone chaperone complex
